Protein lipoylation via endogenous pathway in Allofrancisella guangzhouensis

Class: Protein modification. Proteins placed by automatic annotation (unreviewed entries).

Sub-pathway: protein N(6)-(lipoyl)lysine from octanoyl-[acyl-carrier-protein]
Step 1 of 2: lipoyl(octanoyl) transferase (EC 2.3.1.181). Genes: lipB (SD28_04835, A0A0A8E4S4)
  octanoyl-[ACP] + L-lysyl-[protein] = N(6)-octanoyl-L-lysyl-[protein] + holo-[ACP] + H(+) [RHEA:17665]
Step 2 of 2: lipoyl synthase (EC 2.8.1.8). Genes: lipA (SD28_06550, A0A0A8E4Z4)
  [[Fe-S] cluster scaffold protein carrying a second [4Fe-4S](2+) cluster] + N(6)-octanoyl-L-lysyl-[protein] + 2 oxidized [2Fe-2S]-[ferredoxin] + 2 S-adenosyl-L-methionine + 4 H(+) = [[Fe-S] cluster scaffold protein] + N(6)-[(R)-dihydrolipoyl]-L-lysyl-[protein] + 4 Fe(3+) + 2 hydrogen sulfide + 2 5'-deoxyadenosine + 2 L-methionine + 2 reduced [2Fe-2S]-[ferredoxin] [RHEA:16585]
